Tetrahydrofolate interconversion in Actinomadura bangladeshensis

Class: One-carbon metabolism. Proteins placed by automatic annotation (unreviewed entries).

Member: glycine hydroxymethyltransferase (EC 2.1.2.1). Genes: glyA (E1284_33960, A0A4R4NBI3), glyA (E1284_04590, A0A4R4PD41)
  (6R)-5,10-methylene-5,6,7,8-tetrahydrofolate + glycine + H2O = (6S)-5,6,7,8-tetrahydrofolate + L-serine [RHEA:15481]
Member: methylenetetrahydrofolate reductase (NADH) (EC 1.5.1.54); methylenetetrahydrofolate reductase [NAD(P)H] (EC 1.5.1.20). Genes: metF (E1284_30595, A0A4R4NJB0)
  (6S)-5-methyl-5,6,7,8-tetrahydrofolate + NAD(+) = (6R)-5,10-methylene-5,6,7,8-tetrahydrofolate + NADH + H(+) [RHEA:19821]
Member: methenyltetrahydrofolate cyclohydrolase (EC 3.5.4.9); methylenetetrahydrofolate dehydrogenase (NADP(+)) (EC 1.5.1.5). Genes: folD (E1284_28720, A0A4R4NQ36)
  (6R)-5,10-methenyltetrahydrofolate + H2O = (6R)-10-formyltetrahydrofolate + H(+) [RHEA:23700]
  (6R)-5,10-methylene-5,6,7,8-tetrahydrofolate + NADP(+) = (6R)-5,10-methenyltetrahydrofolate + NADPH [RHEA:22812]
Other members. Genes: E1284_35490 (A0A4R4N9A5)
